Regulation of lipolysis in adipocytes - Vulpes lagopus (Arctic fox)
KEGG pathway vlg04923
Organism: Vulpes lagopus (Arctic fox) (Eukaryotes > Animals > Mammals > Carnivora)
Derived from the reference map by orthology, which does not show that the pathway is active here.
Class: Organismal Systems > Endocrine system

Lipolysis in adipocytes, the hydrolysis of triacylglycerol (TAG) to release fatty acids (FAs) and glycerol for use by other organs as energy substrates, is a unique function of white adipose tissue. Lipolysis is under tight hormonal control. During fasting, catecholamines, by binding to Gs-coupled-adrenergic receptors (-AR), activate adenylate cyclase (AC) to increase cAMP and activate protein kinase A (PKA). PKA phosphorylates target protein such as hormone-sensitive lipase (HSL) and perilipin 1 (PLIN). PLIN phosphorylation is a key event in the sequential activation of TAG hydrolysis involving adipose triglyceride lipase (ATGL), HSL, and monoglyceride lipase (MGL). During the fed state, insulin, through activation of phosphodiesterase-3B (PDE-3B), inhibits catecholamine-induced lipolysis via the degradation of cAMP.

## Interactions and regulation (reference wiring, genes placed by orthology)
* Key: -> activation, -| inhibition, => induced expression, =| repressed expression, --- binding, -+- dissociation, ..> indirect effect, -/- lost interaction, ... state change.
* Corticosterone => PNPLA2 (indirect effect)
* PNPLA2 --- ABHD5
* TSHB/CGA -> TSHR
* TSHR -> 121477898 [GNAS]/121477899 [GNAS]
* 121477898 [GNAS]/121477899 [GNAS] -> ADCY1 group (ADCY1, ADCY2, ADCY3, ADCY4, ADCY5, ADCY6, ADCY7, ADCY8, ADCY9, 121492610 [ADCY1])
* ADCY1 group -> 3',5'-Cyclic AMP
* 3',5'-Cyclic AMP -> PRKACB/PRKACA
* PRKACB/PRKACA -> PLIN1; LIPE (phosphorylation)
* L-Adrenaline -> ADRB1/ADRB2/ADRB3
* ADRB1/ADRB2/ADRB3 -> 121477898 [GNAS]/121477899 [GNAS]
* L-Noradrenaline -> ADRB1/ADRB2/ADRB3
* CIDEC --- PLIN1
* FABP4/121480149 [FABP4] --- Fatty acid
* NPPA -> NPR1
* NPR1 -> 3',5'-Cyclic GMP
* 3',5'-Cyclic GMP -> PRKG1/PRKG2
* PRKG1/PRKG2 -> PLIN1; LIPE (phosphorylation)
* INS -> INSR
* INSR -> IRS1/IRS2/IRS4
* INSR -> PLAAT3/121471756 [PLA2G16] (indirect effect)
* INSR =| PNPLA2 (indirect effect)
* PLAAT3/121471756 [PLA2G16] -> Arachidonate
* IRS1/IRS2/IRS4 -> PIK3CA group (PIK3CA, PIK3CB, PIK3CD, PIK3R1, PIK3R2, 121481416 [PIK3R1_2_3])
* PIK3CA group -> AKT3 group (AKT3, AKT2, AKT1, 121482375 [AKT]) (indirect effect)
* AKT3 group -> PDE3B
* Adenosine -> ADORA1
* ADORA1 -> GNAI1/GNAI3/GNAI2
* GNAI1/GNAI3/GNAI2 -| ADCY1 group
* Prostaglandin E2 -> PTGER3
* PTGER3 -> GNAI1/GNAI3/GNAI2
* NPY -> NPY1R
* NPY1R -> GNAI1/GNAI3/GNAI2

## Genes
* TSHB (121490462): thyrotropin subunit beta [K05251]
* CGA (121473332): glycoprotein hormones alpha chain [K08522]
* TSHR (121492425): thyrotropin receptor isoform X1 [K04249]
* ADRB1 (121484304): beta-1 adrenergic receptor [K04141]
* ADRB2 (121486926): beta-2 adrenergic receptor isoform X1 [K04142]
* ADRB3 (121489475): beta-3 adrenergic receptor isoform X1 [K04143]
* 121477898: guanine nucleotide-binding protein G(s) subunit alpha isoform X1 [K04632]
* 121477899: neuroendocrine secretory protein 55 [K04632]
* ADCY1 (121490100): adenylate cyclase type 1 [K08041; EC 4.6.1.1]
* 121492610: LOW QUALITY PROTEIN: adenylate cyclase type 1-like [K08041; EC 4.6.1.1]
* ADCY2 (121477531): adenylate cyclase type 2 [K08042; EC 4.6.1.1]
* ADCY3 (121491160): adenylate cyclase type 3 [K08043; EC 4.6.1.1]
* ADCY4 (121493259): adenylate cyclase type 4 isoform X1 [K08044; EC 4.6.1.1]
* ADCY5 (121501047): adenylate cyclase type 5 isoform X1 [K08045; EC 4.6.1.1]
* ADCY6 (121479760): adenylate cyclase type 6 isoform X1 [K08046; EC 4.6.1.1]
* ADCY7 (121497930): adenylate cyclase type 7 isoform X1 [K08047; EC 4.6.1.1]
* ADCY8 (121498514): adenylate cyclase type 8 isoform X1 [K08048; EC 4.6.1.1]
* ADCY9 (121486234): adenylate cyclase type 9 [K08049; EC 4.6.1.1]
* PRKACB (121486651): cAMP-dependent protein kinase catalytic subunit beta isoform X1 [K04345; EC 2.7.11.11]
* PRKACA (121495416): cAMP-dependent protein kinase catalytic subunit alpha [K04345; EC 2.7.11.11]
* NPPA (121498195): natriuretic peptides A [K12334]
* NPR1 (121491576): atrial natriuretic peptide receptor 1 isoform X1 [K12323; EC 4.6.1.2]
* PRKG1 (121475369): cGMP-dependent protein kinase 1 isoform X1 [K07376; EC 2.7.11.12]
* PRKG2 (121493652): cGMP-dependent protein kinase 2 isoform X1 [K19477; EC 2.7.11.12]
* PLIN1 (121488660): perilipin-1 isoform X1 [K08768]
* CIDEC (121495889): cell death activator CIDE-3 [K25878]
* LIPE (121484344): hormone-sensitive lipase isoform X1 [K07188; EC 3.1.1.79]
* PNPLA2 (121471418): patatin-like phospholipase domain-containing protein 2 [K16816; EC 3.1.1.3]
* ABHD5 (121478857): 1-acylglycerol-3-phosphate O-acyltransferase ABHD5 isoform X1 [K13699; EC 2.3.1.51]
* MGLL (121494710): monoglyceride lipase isoform X1 [K01054; EC 3.1.1.23]
* 121480149: fatty acid-binding protein, adipocyte-like [K08753]
* FABP4 (121499080): fatty acid-binding protein, adipocyte [K08753]
* AQP7 (121495308): aquaporin-7 isoform X1 [K08771]
* INS (121471415): insulin [K04526]
* INSR (121494318): insulin receptor isoform X1 [K04527; EC 2.7.10.1]
* IRS1 (121496830): insulin receptor substrate 1 [K16172]
* IRS2 (121476873): insulin receptor substrate 2 isoform X1 [K07187]
* IRS4 (121483169): insulin receptor substrate 4 [K17446]
* PIK3CA (121477352): phosphatidylinositol 4,5-bisphosphate 3-kinase catalytic subunit alpha isoform [K00922; EC 2.7.1.153]
* PIK3CB (121478805): phosphatidylinositol 4,5-bisphosphate 3-kinase catalytic subunit beta isoform [K00922; EC 2.7.1.153]
* PIK3CD (121499678): phosphatidylinositol 4,5-bisphosphate 3-kinase catalytic subunit delta isoform isoform X1 [K00922; EC 2.7.1.153]
* 121481416: phosphoinositide-3-kinase regulatory subunit alpha/beta/delta [K02649]
* PIK3R1 (121496480): phosphatidylinositol 3-kinase regulatory subunit alpha isoform X1 [K02649]
* PIK3R2 (121494738): phosphatidylinositol 3-kinase regulatory subunit beta [K02649]
* AKT3 (121488903): RAC-gamma serine/threonine-protein kinase isoform X1 [K04456; EC 2.7.11.1]
* AKT2 (121482033): RAC-beta serine/threonine-protein kinase [K04456; EC 2.7.11.1]
* 121482375: LOW QUALITY PROTEIN: RAC-gamma serine/threonine-protein kinase-like [K04456; EC 2.7.11.1]
* AKT1 (121493415): RAC-alpha serine/threonine-protein kinase [K04456; EC 2.7.11.1]
* PDE3B (121476440): LOW QUALITY PROTEIN: cGMP-inhibited 3',5'-cyclic phosphodiesterase B [K13296; EC 3.1.4.17]
* 121471756: phospholipase A and acyltransferase 3-like isoform X1 [K16817; EC 3.1.1.32, 3.1.1.4]
* PLAAT3 (121501811): phospholipase A and acyltransferase 3 [K16817; EC 3.1.1.32, 3.1.1.4]
* PTGS1 (121474119): prostaglandin G/H synthase 1 [K00509; EC 1.14.99.1]
* PTGS2 (121497643): prostaglandin G/H synthase 2 [K11987; EC 1.14.99.1]
* ADORA1 (121493554): adenosine receptor A1 [K04265]
* PTGER3 (121488334): prostaglandin E2 receptor EP3 subtype isoform X1 [K04260]
* NPY (121474901): pro-neuropeptide Y [K05232]
* NPY1R (121481338): neuropeptide Y receptor type 1 [K04204]
* GNAI1 (121471255): guanine nucleotide-binding protein G(i) subunit alpha-1 [K04630]
* GNAI3 (121487463): guanine nucleotide-binding protein G(i) subunit alpha-3 [K04630]
* GNAI2 (121495419): guanine nucleotide-binding protein G(i) subunit alpha-2 [K04630]

## Compounds on the reference map, across all species
AMP; Glycerol; Fatty acid; Diacylglycerol; Adenosine; Arachidonate; Triacylglycerol; L-Noradrenaline; 3',5'-Cyclic AMP; Prostaglandin E2; L-Adrenaline; 3',5'-Cyclic GMP; 1-Acylglycerol; Corticosterone

## Related pathways
* Glycerolipid metabolism; Arachidonic acid metabolism; cGMP-PKG signaling pathway; cAMP signaling pathway; Insulin signaling pathway
